MapMan bin: Protein biosynthesis > ribosome biogenesis > large ribosomal subunit (LSU) > LSU proteome > component uL11
Species: Zea mays
Database: MapMan bin assignment (MapMan store resource 537)
Identifier: 17.1.2.1.10
Parent bin: Protein biosynthesis > ribosome biogenesis > large ribosomal subunit (LSU) > LSU proteome

Genes assigned to this bin (7):
- LOC100216970 (60S ribosomal protein L12-3)
- LOC100281960 (60S ribosomal protein L12)
- LOC100282351 (60S ribosomal protein L12-like)
- LOC100284082 (60S ribosomal protein L12)
- LOC103641586 (60S ribosomal protein L12)
- Zm00001d010017
- Zm00001d043268
